guanosine deoxyribonucleotides de novo biosynthesis I

Organism: Escherichia coli Nissle 1917
Source: ECOL316435-WGSCyc 22.0 (computationally predicted pathway/genome database)

Reactions in order:
1. GDP + a reduced thioredoxin => dGDP + an oxidized thioredoxin + H2O (EC 1.17.4.1; GDPREDUCT-RXN)
   enzyme: Ribonucleotide reductase of class Ia (aerobic),beta subunit, encoded by GNBM-234
   enzyme: Ribonucleotide reductase of class Ib (aerobic),alpha subunit, encoded by GNBM-4216
   enzyme: Ribonucleotide reductase of class Ia (aerobic),alpha subunit, encoded by GNBM-233
   enzyme: Ribonucleotide reductase of class Ib (aerobic),beta subunit, encoded by GNBM-4217
2. dGDP + ATP => dGTP + ADP (EC 2.7.4.6; DGDPKIN-RXN)
   no enzyme is linked to this step in the database

Genes (5): GNBM-234, GNBM-4216, GNBM-233, GNBM-4217, GNBM-492

Identifier: PWY-7226
Pathway class: Guanosine Deoxyribonucleotides De Novo Biosynthesis
Part of: superpathway of purine nucleotides de novo biosynthesis I; superpathway of guanosine nucleotides de novo biosynthesis I
Linked pathways: GDP -> guanosine ribonucleotides de novo biosynthesis
Evidence: computational
